Alpha-ribazole biosynthesis in Enemella evansiae

Class: Nucleoside biosynthesis. Proteins placed by automatic annotation (unreviewed entries).

Sub-pathway: alpha-ribazole from 5,6-dimethylbenzimidazole
Step 1 of 2: nicotinate-nucleotide--dimethylbenzimidazole phosphoribosyltransferase (EC 2.4.2.21). Genes: cobT (CGZ94_12525, A0A255GA11)
  5,6-dimethylbenzimidazole + nicotinate beta-D-ribonucleotide = alpha-ribazole 5'-phosphate + nicotinate + H(+) [RHEA:11196]
